Organism: Gimesia aquarii. Proteins placed by automatic annotation (unreviewed entries).

Sub-pathway: IMP from hypoxanthine
Step 1 of 1: hypoxanthine phosphoribosyltransferase (EC 2.4.2.8). Genes: hpt (V202x_00050, A0A517WN12)
  GMP + diphosphate = guanine + 5-phospho-alpha-D-ribose 1-diphosphate [RHEA:25424]
  IMP + diphosphate = hypoxanthine + 5-phospho-alpha-D-ribose 1-diphosphate [RHEA:17973]

Pathway: IMP biosynthesis via salvage pathway (purine metabolism) in Gimesia aquarii.
